Peptidyl-diphthamide biosynthesis in Crotalus adamanteus

Class: Protein modification. Proteins placed by automatic annotation (unreviewed entries).

Member: diphthine--ammonia ligase (EC 6.3.1.14). Genes: A0A0F7ZE83
  diphthine-[translation elongation factor 2] + NH4(+) + ATP = diphthamide-[translation elongation factor 2] + AMP + diphosphate + H(+) [RHEA:19753]
Other members. Genes: A0A0F7ZBM4
